Protein homeostasis > ubiquitin-proteasome system > 26S proteasome > 19S regulatory particle > base subcomplex > regulatory component RPT1
Marchantia polymorpha, MapMan bin assignment (MapMan store resource 538)

Identifier: 19.2.5.2.1.1
Parent bin: Protein homeostasis > ubiquitin-proteasome system > 26S proteasome > 19S regulatory particle > base subcomplex

Genes assigned to this bin (1):
- mapoly0031s0139
